(R)-pantothenate biosynthesis in Aeromicrobium endophyticum

Class: Cofactor biosynthesis. Proteins placed by automatic annotation (unreviewed entries).

Sub-pathway: (R)-pantoate from 3-methyl-2-oxobutanoate
Step 1 of 2: 3-methyl-2-oxobutanoate hydroxymethyltransferase (EC 2.1.2.11). Genes: panB (DX116_15470, A0A371P508)
  (6R)-5,10-methylene-5,6,7,8-tetrahydrofolate + 3-methyl-2-oxobutanoate + H2O = 2-dehydropantoate + (6S)-5,6,7,8-tetrahydrofolate [RHEA:11824]

Sub-pathway: beta-alanine from L-aspartate
Step 1 of 1: aspartate 1-decarboxylase (EC 4.1.1.11). Genes: panD (DX116_02780, A0A371P9D7)
  L-aspartate + H(+) = beta-alanine + CO2 [RHEA:19497]

Sub-pathway: (R)-pantothenate from (R)-pantoate and beta-alanine
Step 1 of 1: pantoate--beta-alanine ligase (AMP-forming) (EC 6.3.2.1). Genes: panC (DX116_02785, A0A371PAL1)
  (R)-pantoate + beta-alanine + ATP = (R)-pantothenate + AMP + diphosphate + H(+) [RHEA:10912]
